Organism: Mus musculus (translated from human by orthology)
Evidence: text mining, prediction, high-throughput screens or automatic expansion of pathway diagrams; not curated as such by hand

Text-mined or predicted regulation:
- Transcription factors without a cited paper, each regulates transcription of [this gene product]: Bach2, E2f5, Etv1 [ReMap, DoRothEA confidence D]; Cebpa, Ctcf, E2f1, E2f4, Egr1, Ets1, Fos, Hnf4a, Stat1, Tfap2c [PAZAR, DoRothEA confidence D]

Target: Il10rb
Identifier: Q8VHM7